# Other glycan degradation - Phocoena sinus (vaquita)
KEGG pathway psiu00511
Organism: Phocoena sinus (vaquita) (Eukaryotes > Animals > Mammals > Artiodactyla)
Projected from a reference pathway through KEGG orthologs, so not all of it need apply to this organism.
Class: Metabolism > Glycan biosynthesis and metabolism

Genes
- NEU1 (116762075): sialidase-1 [K01186; EC 3.2.1.18]
- MAN2C1 (116749474): alpha-mannosidase 2C1 isoform X1 [K01191; EC 3.2.1.24]
- MANBA (116754223): beta-mannosidase [K01192; EC 3.2.1.25]
- GBA1 (116749587): LOW QUALITY PROTEIN: lysosomal acid glucosylceramidase [K01201; EC 3.2.1.45]
- FUCA2 (116763354): plasma alpha-L-fucosidase isoform X1 [K01206; EC 3.2.1.51]
- FUCA1 (116764684): tissue alpha-L-fucosidase [K01206; EC 3.2.1.51]
- ENGASE (116746252): cytosolic endo-beta-N-acetylglucosaminidase isoform X1 [K01227; EC 3.2.1.96]
- AGA (116746793): N(4)-(beta-N-acetylglucosaminyl)-L-asparaginase [K01444; EC 3.5.1.26]
- GLB1 (116761981): beta-galactosidase isoform X1 [K12309; EC 3.2.1.23]
- MAN2B1 (116751394): lysosomal alpha-mannosidase [K12311; EC 3.2.1.24]
- NEU2 (116756321): LOW QUALITY PROTEIN: sialidase-2 [K12357; EC 3.2.1.18]
- NEU4 (116756776): LOW QUALITY PROTEIN: sialidase-4 [K12357; EC 3.2.1.18]
- NEU3 (116758094): sialidase-3 isoform X1 [K12357; EC 3.2.1.18]
- HEXA (116749112): beta-hexosaminidase subunit alpha isoform X1 [K12373; EC 3.2.1.52]
- HEXB (116750774): beta-hexosaminidase subunit beta isoform X1 [K12373; EC 3.2.1.52]
- HEXD (116745096): hexosaminidase D isoform X1 [K14459; EC 3.2.1.52]
- GBA2 (116755318): non-lysosomal glucosylceramidase isoform X1 [K17108; EC 3.2.1.45]
